Path2Models BMID000000140616: Glycerophospholipid metabolism
Organism: Sulfobacillus acidophilus (strain ATCC 700253 / DSM 10332 / NAL)
16 reactions and 15 genes.
The model assigns no subsystems; reactions are grouped by the KEGG pathway of their KEGG reaction, so a group may be only a fragment of its pathway. Arrows are two-way because the pipeline did not curate directions.

1. sn-Glycero-3-phosphoethanolamine glycerophosphohydrolase (MNXR2803_i), EC 3.1.4.2, 3.1.4.46
   H2O + sn-glycero-3-phosphoethanolamine zwitterion ⇌ H(+) + ethanolamine + sn-glycerol 3-phosphate(2-)  (intracellular)
   Genes: Sulac_0034
   KEGG R01470

2. acyl-CoA:sn-glycerol-3-phosphate 1-O-acyltransferase (MNXR6027_i), EC 2.3.1.15
   CoA + 1-acyl-sn-glycerol 3-phosphate ⇌ acyl-CoA + sn-glycerol 3-phosphate(2-)  (intracellular)
   Genes: Sulac_2438
   KEGG R00851

3. acyl-CoA:1-acyl-sn-glycerol-3-phosphate 2-O-acyltransferase (MNXR7806_i), EC 2.3.1.51
   a 1,2-diacylglycerol-3-phosphate + CoA ⇌ 1-acyl-sn-glycerol 3-phosphate + acyl-CoA  (intracellular)
   Genes: Sulac_0499 or Sulac_1757 or MetaCyc_GHYT_1805_MONOMER
   KEGG R02241

4. Phosphatidylglycerol cholinephosphohydrolase (MNXR59313_i), EC 3.1.4.3
   H2O + sn-glycerol 3-phosphate(2-) ⇌ H(+) + 1,2-diacyl-sn-glycerol + sn-glycerol 3-phosphate(2-)  (intracellular)
   Genes: Sulac_2726
   KEGG R02027

5. ATP:1,2-diacylglycerol 3-phosphotransferase (MNXR1417_i), EC 2.7.1.107
   H(+) + a 1,2-diacylglycerol-3-phosphate + ADP ⇌ ATP + 1,2-diacyl-sn-glycerol  (intracellular)
   Genes: Sulac_2923 or MetaCyc_GHYT_1422_MONOMER or MetaCyc_GHYT_2977_MONOMER
   KEGG R02240

6. Phosphatidylcholine cholinephosphohydrolase (MNXR26277_i), EC 3.1.4.3
   H(+) + choline phosphate + 1,2-diacyl-sn-glycerol ⇌ a 1,2-diacyl-sn-glycero-3-phosphocholine + H2O  (intracellular)
   Genes: Sulac_2726 or MetaCyc_GHYT_2773_MONOMER
   KEGG R01312

7. Phosphatidylcholine 1-acylhydrolase (MNXR56256_i), EC 3.1.1.32
   H(+) + 2-acylglycerophosphocholine + fatty acid anion ⇌ H(+) + a 1,2-diacyl-sn-glycero-3-phosphocholine + H2O  (intracellular)
   KEGG R01314, R01316

8. Phosphatidylcholine 2-acylhydrolase (MNXR59236_i), EC 3.1.1.4
   H(+) + fatty acid anion + 1-acylglycerophosphocholine ⇌ H(+) + a 1,2-diacyl-sn-glycero-3-phosphocholine + H2O  (intracellular)
   KEGG R01313, R01315

9. Phosphatidylcholine phosphatidohydrolase (MNXR25497_i), EC 3.1.4.4
   H(+) + a 1,2-diacylglycerol-3-phosphate + choline ⇌ a 1,2-diacyl-sn-glycero-3-phosphocholine + H2O  (intracellular)
   KEGG R01310

10. Phosphatidylethanolamine ethanolaminephosphohydrolase (MNXR56065_i), EC 3.1.4.3
   H2O + sn-glycero-3-phosphoethanolamine zwitterion ⇌ phosphoethanolamine + 1,2-diacyl-sn-glycerol  (intracellular)
   Genes: Sulac_2726
   KEGG R02052

11. 1,2-diacyl-sn-glycerol 3-phosphate phosphohydrolase (MNXR4097_i), EC 3.1.3.4, 3.1.3.81
   1,2-diacyl-sn-glycerol + phosphate ⇌ a 1,2-diacylglycerol-3-phosphate + H2O  (intracellular)
   Genes: Sulac_2923
   KEGG R02239

12. CTP:phosphatidate cytidyltransferase (MNXR5890_i), EC 2.7.7.41
   H(+) + diphosphate(3-) + a CDP-diacylglycerol ⇌ H(+) + a 1,2-diacylglycerol-3-phosphate + CTP(3-)  (intracellular)
   Genes: Sulac_1913 or MetaCyc_GHYT_1961_MONOMER
   KEGG R01799

13. CTP:1,2-diacyl-sn-glycerol 3-phosphotransferase (MNXR61271_i), EC 2.7.1.174
   H(+) + a 1,2-diacylglycerol-3-phosphate + CDP ⇌ 1,2-diacyl-sn-glycerol + CTP(3-)  (intracellular)
   Genes: Sulac_2923
   KEGG R09944

14. sn-Glycerol-3-phosphate:(acceptor) 2-oxidoreductase (MNXR55514_i), EC 1.1.5.3, 1.1.99.5
   H(+) + sn-glycerol 3-phosphate(2-) + FAD ⇌ H(+) + FADH2 + glycerone phosphate  (intracellular)
   Genes: Sulac_0929 or Sulac_0930 or Sulac_0931
   KEGG R00848

15. sn-Glycerol-3-phosphate:NADP+ 2-oxidoreductase (MNXR2439_i), EC 1.1.1.261, 1.1.1.94
   H(+) + NADPH + glycerone phosphate ⇌ NADP(+) + sn-glycerol 3-phosphate(2-)  (intracellular)
   KEGG R00844

16. sn-Glycero-3-phosphocholine glycerophosphohydrolase (MNXR2802_i), EC 3.1.4.2, 3.1.4.46
   H2O + L-alpha-glycerophosphocholine ⇌ H(+) + sn-glycerol 3-phosphate(2-) + choline  (intracellular)
   Genes: Sulac_0034
   KEGG R01030